# KLB
Organism: Homo sapiens
Evidence: text mining, prediction, high-throughput screens or automatic expansion of pathway diagrams; not curated as such by hand
Identifier: Q86Z14
Protein name: Beta-klotho

Text-mined or predicted regulation:
1. Transcription factors without a cited paper, each regulates transcription of KLB: CEBPA, SOX2 [ARACNe-GTEx, PAZAR, DoRothEA confidence D]; CTCF, FOXA1, HNF4A, TFAP2C [PAZAR, DoRothEA confidence D]; TAL1 [ENCODE-distal]